Ribosome - Veillonella orientalis
KEGG pathway vor03010
Organism: Veillonella orientalis (Prokaryotes > Bacteria > other Bacillota > Veillonella)
Projected from a reference pathway through KEGG orthologs, so not all of it need apply to this organism.
Class: Genetic Information Processing > Translation

[Genes]
  VEIS_r00010: 16S ribosomal RNA [K01977]
  VEIS_r00040: 16S ribosomal RNA [K01977]
  VEIS_r00090: 16S ribosomal RNA [K01977]
  VEIS_r00120: 16S ribosomal RNA [K01977]
  VEIS_r00020: 23S ribosomal RNA [K01980]
  VEIS_r00050: 23S ribosomal RNA [K01980]
  VEIS_r00080: 23S ribosomal RNA [K01980]
  VEIS_r00110: 23S ribosomal RNA [K01980]
  VEIS_r00030: 5S ribosomal RNA [K01985]
  VEIS_r00060: 5S ribosomal RNA [K01985]
  VEIS_r00070: 5S ribosomal RNA [K01985]
  VEIS_r00100: 5S ribosomal RNA [K01985]
  VEIS_05800: bifunctional 4-hydroxy-3-methylbut-2-enyl diphosphate reductase/30S ribosomal protein S1 [K02945]
  rpsB (VEIS_06050): (GenBank) 30S ribosomal protein S2 [K02967]
  rpsC (VEIS_14690): (GenBank) 30S ribosomal protein S3 [K02982]
  rpsD2 (VEIS_14320): (GenBank) 30S ribosomal protein S4 B [K02986]
  rpsE (VEIS_14580): (GenBank) 30S ribosomal protein S5 [K02988]
  rpsF (VEIS_03170): (GenBank) 30S ribosomal protein S6 [K02990]
  rpsG (VEIS_14790): (GenBank) 30S ribosomal protein S7 [K02992]
  rpsH (VEIS_14610): (GenBank) 30S ribosomal protein S8 [K02994]
  VEIS_14300: 30S ribosomal protein S9 [K02996]
  rpsJ (VEIS_14760): (GenBank) 30S ribosomal protein S10 [K02946]
  rpsK (VEIS_14500): (GenBank) 30S ribosomal protein S11 [K02948]
  rpsL (VEIS_14800): (GenBank) 30S ribosomal protein S12 [K02950]
  VEIS_14510: 30S ribosomal protein S13 [K02952]
  rpsN (VEIS_14620): (GenBank) 30S ribosomal protein S14 [K02954]
  rpsO (VEIS_10570): (GenBank) 30S ribosomal protein S15 [K02956]
  VEIS_12470: 30S ribosomal protein S16 [K02959]
  VEIS_14660: 30S ribosomal protein S17 [K02961]
  VEIS_03190: 30S ribosomal protein S18 [K02963]
  rpsS (VEIS_14710): (GenBank) 30S ribosomal protein S19 [K02965]
  rpsT (VEIS_05260): (GenBank) 30S ribosomal protein S20 [K02968]
  VEIS_06360: hypothetical protein [K02970]
  VEIS_14890: 50S ribosomal protein L1 [K02863]
  rplB (VEIS_14720): (GenBank) 50S ribosomal protein L2 [K02886]
  VEIS_14750: 50S ribosomal protein L3 [K02906]
  rplD (VEIS_14740): (GenBank) 50S ribosomal protein L4 [K02926]
  rplE (VEIS_14630): (GenBank) 50S ribosomal protein L5 [K02931]
  rplF (VEIS_14600): (GenBank) 50S ribosomal protein L6 [K02933]
  VEIS_14810: hypothetical protein [K07590]
  VEIS_17230: 50S ribosomal protein L9 [K02939]
  rplJ (VEIS_14880): (GenBank) 50S ribosomal protein L10 [K02864]
  rplK (VEIS_14900): (GenBank) 50S ribosomal protein L11 [K02867]
  rplL (VEIS_14870): (GenBank) 50S ribosomal protein L7/L12 [K02935]
  rplM (VEIS_14310): (GenBank) 50S ribosomal protein L13 [K02871]
  rplN (VEIS_14650): (GenBank) 50S ribosomal protein L14 [K02874]
  rplO (VEIS_14560): (GenBank) 50S ribosomal protein L15 [K02876]
  VEIS_14680: 50S ribosomal protein L16 [K02878]
  rplQ (VEIS_14480): (GenBank) 50S ribosomal protein L17 [K02879]
  rplR (VEIS_14590): (GenBank) 50S ribosomal protein L18 [K02881]
  VEIS_07240: 50S ribosomal protein L19 [K02884]
  VEIS_09270: 50S ribosomal protein L20 [K02887]
  VEIS_09760: 50S ribosomal protein L21 [K02888]
  rplV (VEIS_14700): (GenBank) 50S ribosomal protein L22 [K02890]
  rplW (VEIS_14730): (GenBank) 50S ribosomal protein L23 [K02892]
  rplX (VEIS_14640): (GenBank) 50S ribosomal protein L24 [K02895]
  rpmA (VEIS_09740): (GenBank) 50S ribosomal protein L27 [K02899]
  VEIS_08050: 50S ribosomal protein L28 [K02902]
  rpmC (VEIS_14670): (GenBank) 50S ribosomal protein L29 [K02904]
  rpmD (VEIS_14570): (GenBank) 50S ribosomal protein L30 [K02907]
  rpmE (VEIS_08530): (GenBank) 50S ribosomal protein L31 [K02909]
  rpmF (VEIS_11270): (GenBank) 50S ribosomal protein L32 [K02911]
  rpmG (VEIS_14930): (GenBank) 50S ribosomal protein L33 [K02913]
  VEIS_18830: hypothetical protein [K02914]
  rpmI (VEIS_09280): (GenBank) 50S ribosomal protein L35 [K02916]
